# Pentose phosphate pathway - Tetranychus urticae (two-spotted spider mite)
KEGG pathway tut00030
Organism: Tetranychus urticae (two-spotted spider mite) (Eukaryotes > Animals > other Arthropods > Chelicerates)
Projected from a reference pathway through KEGG orthologs, so not all of it need apply to this organism.
Class: Metabolism > Carbohydrate metabolism

Pentose phosphate pathway (Pentose phosphate cycle) (module M00004, complete in this genome):
1. beta-D-Glucose 6-phosphate => D-Glucono-1,5-lactone 6-phosphate. beta-D-Glucose 6-phosphate + NADP+ <=> D-Glucono-1,5-lactone 6-phosphate + NADPH + H+ (R02736, EC 1.1.1.363, 1.1.1.49). Catalysed by glucose-6-phosphate 1-dehydrogenase: Zw (107365540). Alternatively: beta-D-Glucose 6-phosphate + NAD+ <=> D-Glucono-1,5-lactone 6-phosphate + NADH + H+ (R10907, EC 1.1.1.363). Catalysed by glucose-6-phosphate 1-dehydrogenase: Zw.
2. D-Glucono-1,5-lactone 6-phosphate => 6-Phospho-D-gluconate. D-Glucono-1,5-lactone 6-phosphate + H2O <=> 6-Phospho-D-gluconate (R02035, EC 3.1.1.31). Catalysed by 6-phosphogluconolactonase: Pgls (107365313).
3. 6-Phospho-D-gluconate => D-Ribulose 5-phosphate. 6-Phospho-D-gluconate + NADP+ <=> D-Ribulose 5-phosphate + CO2 + NADPH + H+ (R01528, EC 1.1.1.44). Catalysed by 6-phosphogluconate dehydrogenase: Pgd (107361683). Alternatively: 6-Phospho-D-gluconate + NAD+ <=> D-Ribulose 5-phosphate + CO2 + NADH + H+ (R10221, EC 1.1.1.343). Catalysed by 6-phosphogluconate dehydrogenase: Pgd.
4. D-Ribulose 5-phosphate <=> D-Xylulose 5-phosphate (R01529, EC 5.1.3.1). Catalysed by ribulose-phosphate 3-epimerase: Rpe (107371472).
5. From the product of step 3: D-Ribulose 5-phosphate <=> D-Ribose 5-phosphate. D-Ribose 5-phosphate <=> D-Ribulose 5-phosphate (R01056, EC 5.3.1.6). Catalysed by ribose 5-phosphate isomerase A: Rpi (107362487).
6. D-Ribose 5-phosphate + D-Xylulose 5-phosphate <=> Sedoheptulose 7-phosphate + D-Glyceraldehyde 3-phosphate. Sedoheptulose 7-phosphate + D-Glyceraldehyde 3-phosphate <=> D-Ribose 5-phosphate + D-Xylulose 5-phosphate (R01641, EC 2.2.1.1). Catalysed by transketolase: 107366716, 107368917.
7. Sedoheptulose 7-phosphate + D-Glyceraldehyde 3-phosphate <=> D-Erythrose 4-phosphate + D-Fructose 6-phosphate (R08575, EC 2.2.1.2). Catalysed by transaldolase: Taldo (107360651).
8. D-Erythrose 4-phosphate + D-Xylulose 5-phosphate <=> D-Fructose 6-phosphate + D-Glyceraldehyde 3-phosphate. D-Fructose 6-phosphate + D-Glyceraldehyde 3-phosphate <=> D-Erythrose 4-phosphate + D-Xylulose 5-phosphate (R01067, EC 2.2.1.1). Catalysed by transketolase: 107366716, 107368917.
9. D-Fructose 6-phosphate <=> alpha-D-Glucose 6-phosphate. alpha-D-Glucose 6-phosphate <=> D-Fructose 6-phosphate (R13199, EC 5.3.1.9). Catalysed by glucose-6-phosphate isomerase: Pgi (107371175).
10. alpha-D-Glucose 6-phosphate <=> beta-D-Glucose 6-phosphate (R02739, EC 5.3.1.9). Catalysed by glucose-6-phosphate isomerase: Pgi.

Further reactions:
  D-Fructose 6-phosphate => D-Fructose 1,6-bisphosphate. ATP + D-Fructose 6-phosphate <=> ADP + D-Fructose 1,6-bisphosphate (R00756, EC 2.7.1.11). Catalysed by 6-phosphofructokinase 1: Pfk (107364510).
  D-Fructose 1,6-bisphosphate <=> D-Glyceraldehyde 3-phosphate. D-Fructose 1,6-bisphosphate <=> Glycerone phosphate + D-Glyceraldehyde 3-phosphate (R01068, EC 4.1.2.13). Catalysed by fructose-bisphosphate aldolase, class I: 107361704, 107370623, 107370624.
  D-Ribose 5-phosphate <=> 5-Phospho-alpha-D-ribose 1-diphosphate. ATP + D-Ribose 5-phosphate <=> AMP + 5-Phospho-alpha-D-ribose 1-diphosphate (R01049, EC 2.7.6.1). Catalysed by ribose-phosphate pyrophosphokinase: 107360471, 107360473.
  D-Fructose 1,6-bisphosphate => D-Fructose 6-phosphate. D-Fructose 1,6-bisphosphate + H2O <=> D-Fructose 6-phosphate + Orthophosphate (R00762, EC 3.1.3.11). Catalysed by fructose-1,6-bisphosphatase I: fbp (107367471).
  alpha-D-Glucose 6-phosphate <=> beta-D-Fructose 6-phosphate (R02740, EC 5.3.1.9). Catalysed by glucose-6-phosphate isomerase: Pgi.
  D-Glycerate => 2-Phospho-D-glycerate. D-Glycerate + ATP <=> 2-Phospho-D-glycerate + ADP (R08572, EC 2.7.1.165). Catalysed by glycerate 2-kinase: 107359296.
  D-Glucono-1,5-lactone => D-Gluconic acid. D-Glucono-1,5-lactone + H2O <=> D-Gluconic acid (R01519, EC 3.1.1.17). Catalysed by gluconolactonase: 107362627.
  alpha-D-Ribose 1-phosphate <=> D-Ribose 5-phosphate (R01057, EC 5.4.2.2, 5.4.2.7). Catalysed by phosphoglucomutase: Pgm1 (107361267); phosphoglucomutase / phosphopentomutase: Pgm2a (107362800).
  Sedoheptulose => Sedoheptulose 7-phosphate. ATP + Sedoheptulose <=> ADP + Sedoheptulose 7-phosphate (R01844, EC 2.7.1.14). Catalysed by sedoheptulokinase: 107364266.
  2-Deoxy-D-ribose 1-phosphate <=> 2-Deoxy-D-ribose 5-phosphate (R02749, EC 5.4.2.7). Catalysed by phosphoglucomutase / phosphopentomutase: Pgm2a.
  2-Deoxy-D-ribose 5-phosphate <=> D-Glyceraldehyde 3-phosphate. 2-Deoxy-D-ribose 5-phosphate <=> D-Glyceraldehyde 3-phosphate + Acetaldehyde (R01066, EC 4.1.2.4). Catalysed by deoxyribose-phosphate aldolase: Dera (107367214).

Modules complete in this genome:
  Pentose phosphate pathway (Pentose phosphate cycle) (M00004)
  PRPP biosynthesis, ribose-5P => PRPP (M00005)
  Pentose phosphate pathway, oxidative phase, glucose-6P => ribulose-5P (M00006)
  Pentose phosphate pathway, non-oxidative phase, fructose-6P => ribose-5P (M00007)
